Organism: Caldanaerobacter subterraneus sub tengcongensis MB4, genome GCF_000007085.1 (Clostridia); 10 of 15 orthologous groups of one pathway present.

- FabD, Malonyl CoA-acyl carrier protein transacylase (COG0331; EC 2.3.1.39): TTE_RS07045 (WP_011025740.1, 309 aa)
  holo-[ACP] + malonyl-CoA = malonyl-[ACP] + CoA
- FabH, 3-oxoacyl-[acyl-carrier-protein] synthase III (COG0332; EC 2.3.1.41;EC 2.3.1.180): TTE_RS02640 (WP_011024975.1, 342 aa), TTE_RS02660 (WP_011024978.1, 326 aa), TTE_RS07055 (WP_170270439.1, 327 aa), TTE_RS08990 (WP_011026042.1, 509 aa)
  a fatty acyl-[ACP] + malonyl-[ACP] + H(+) = a 3-oxoacyl-[ACP] + holo-[ACP] + CO2; malonyl-[ACP] + acetyl-CoA + H(+) = 3-oxobutanoyl-[ACP] + CO2 + CoA
- FabG, 3-oxoacyl-[acyl-carrier-protein] reductase (COG1028; EC 1.1.1.100): TTE_RS00270 (WP_011024572.1, 245 aa), TTE_RS00350 (WP_011024583.1, 255 aa), TTE_RS07040 (WP_011025739.1, 247 aa), TTE_RS08595 (WP_011025982.1, 268 aa), TTE_RS10640 (WP_011026294.1, 256 aa), TTE_RS12875 (WP_011026696.1, 262 aa)
  a (3R)-hydroxyacyl-[ACP] + NADP(+) = a 3-oxoacyl-[ACP] + NADPH + H(+)
- FabA, 3-hydroxymyristoyl/3-hydroxydecanoyl-[acyl carrier protein] dehydratase (COG0764; EC 4.2.1.59): TTE_RS00865 (WP_011024675.1, 141 aa)
  a (3R)-hydroxyacyl-[ACP] = a (2E)-enoyl-[ACP] + H2O
- FabB, 3-oxoacyl-[acyl-carrier-protein] synthase (COG0304; EC 2.3.1.41): TTE_RS07030 (WP_011025737.1, 409 aa)
  a fatty acyl-[ACP] + malonyl-[ACP] + H(+) = a 3-oxoacyl-[ACP] + holo-[ACP] + CO2
- PaaJ, Acetyl-CoA acetyltransferase (COG0183; EC 2.3.1.9): TTE_RS02620 (WP_011024972.1, 394 aa)
  2 acetyl-CoA = acetoacetyl-CoA + CoA
- FadB, 3-hydroxyacyl-CoA dehydrogenase (COG1250; EC 1.1.1.35): TTE_RS02615 (WP_011024971.1, 281 aa)
  a (3S)-3-hydroxyacyl-CoA + NAD(+) = a 3-oxoacyl-CoA + NADH + H(+)
- CaiD, Enoyl-CoA hydratase/carnithine racemase (COG1024; EC 4.2.1.17;EC 4.2.1.149): TTE_RS02595 (WP_011024967.1, 260 aa)
  (1) a 4-saturated-(3S)-3-hydroxyacyl-CoA = a (3E)-enoyl-CoA + H2O. (2) a (3S)-3-hydroxyacyl-CoA = a (2E)-enoyl-CoA + H2O; (R)-carnitinyl-CoA = crotonobetainyl-CoA + H2O
- CaiA, Acyl-CoA dehydrogenase (COG1960; EC 1.3.99.-): TTE_RS02600 (WP_011024968.1, 380 aa)
- AcpP, Acyl carrier protein (COG0236): TTE_RS07035 (WP_022587649.1, 76 aa)
Not found in this genome: AccA (COG0825), AccB (COG0511), AccC (COG0439), AccD (COG0777), FabI (COG0623)

Pathway or system: Fatty acids biosynthesis.
